Aminoacyl-tRNA synthetases in Yokenella regensburgei W13

Genome GCF_012109195.1 (Gammaproteobacteria); 20 of 26 orthologous groups present.

- AlaS, Alanyl-tRNA synthetase (COG0013; EC 6.1.1.7): HEC60_RS13145 (WP_006818583.1, 875 aa)
- AsnS, Aspartyl/asparaginyl-tRNA synthetase (COG0017; EC 6.1.1.22): HEC60_RS01820 (WP_038258545.1, 466 aa)
- ArgS, Arginyl-tRNA synthetase (COG0018; EC 6.1.1.19): HEC60_RS08000 (WP_167809044.1, 577 aa)
- AspS, Aspartyl-tRNA synthetase (COG0173; EC 6.1.1.12): HEC60_RS07960 (WP_167809041.1, 590 aa)
- CysS, Cysteinyl-tRNA synthetase (COG0215; EC 6.1.1.16): HEC60_RS23545 (WP_006818891.1, 461 aa)
- GlyS, Glycyl-tRNA synthetase beta subunit (COG0751; EC 6.1.1.14): HEC60_RS17110 (WP_167809658.1, 689 aa)
- GlyQ, Glycyl-tRNA synthetase alpha subunit (COG0752; EC 6.1.1.14): HEC60_RS17115 (WP_006817708.1, 303 aa)
- HisS, Histidyl-tRNA synthetase (COG0124; EC 6.1.1.21): HEC60_RS11885 (WP_167809352.1, 424 aa)
- IleS, Isoleucyl-tRNA synthetase (COG0060; EC 6.1.1.5): HEC60_RS21340 (WP_006817079.1, 938 aa)
- LeuS, Leucyl-tRNA synthetase (COG0495; EC 6.1.1.4): HEC60_RS00465 (WP_167808494.1, 860 aa)
- LysU, Lysyl-tRNA synthetase (class II) (COG1190; EC 6.1.1.6): HEC60_RS13945 (WP_006818416.1, 506 aa)
- MetG, Methionyl-tRNA synthetase (COG0143; EC 6.1.1.10): HEC60_RS10175 (WP_006820814.1, 677 aa)
- PheS, Phenylalanyl-tRNA synthetase alpha subunit (COG0016; EC 6.1.1.20): HEC60_RS06945 (WP_038257072.1, 327 aa)
- PheT, Phenylalanyl-tRNA synthetase beta subunit (COG0072; EC 6.1.1.20): HEC60_RS06940 (WP_167808989.1, 795 aa)
- ProS, Prolyl-tRNA synthetase (COG0442; EC 6.1.1.15): HEC60_RS22110 (WP_038252081.1, 572 aa)
- SerS, Seryl-tRNA synthetase (COG0172; EC 6.1.1.11): HEC60_RS01635 (WP_038258607.1, 429 aa)
- TrpS, Tryptophanyl-tRNA synthetase (COG0180; EC 6.1.1.2): HEC60_RS03900 (WP_006819547.1, 338 aa), HEC60_RS16330 (WP_006817542.1, 334 aa)
- TyrS, Tyrosyl-tRNA synthetase (COG0162; EC 6.1.1.1): HEC60_RS06455 (WP_040903582.1, 424 aa)
- ThrS, Threonyl-tRNA synthetase (COG0441; EC 6.1.1.3): HEC60_RS06970 (WP_038257065.1, 642 aa)
- ValS, Valyl-tRNA synthetase (COG0525; EC 6.1.1.9): HEC60_RS20325 (WP_167809814.1, 951 aa)
Not found in this genome: GatA (COG0154), GatB (COG0064), GatC (COG0721), GRS1 (COG0423), LysS (COG1384), SepRS (COG2024)
